Organism: Rattus norvegicus (translated from human by orthology)

Regulation collected from pathway and interaction resources:
1. Myc (Myc proto-oncogene protein) activates [this gene product] [SPIKE; PMID 17093053]
2. Binding partners, no direction known: Col1a1 [DOMINO, SPIKE; PMID 19013156]; Col2a1 [DOMINO, SPIKE; PMID 19013156]; Col4a1 [DOMINO, SPIKE; PMID 19013156]

Target: Coch
Identifier: A0A9K3Y6Q1